Pathway: Selenocompound metabolism - Rhodocyclaceae bacterium Thauera-like
KEGG pathway rbh00450
Organism: Rhodocyclaceae bacterium Thauera-like (Prokaryotes > Bacteria > Betaproteobacteria > unclassified Rhodocyclaceae)
Genes are placed on KEGG's reference pathway by orthology. The organism may not use every step.
Class: Metabolism > Metabolism of other amino acids

## Reactions
  Hydrogen selenide => Selenophosphoric acid. ATP + Hydrogen selenide + H2O <=> AMP + Selenophosphoric acid + Orthophosphate (R03595, EC 2.7.9.3). Catalysed by selenide, water dikinase: B4966_06235.
  Selenate => Adenylyl selenate. ATP + Selenate <=> Diphosphate + Adenylyl selenate (R04929, EC 2.7.7.4). Catalysed by bifunctional enzyme CysN/CysC: B4966_01835; sulfate adenylyltransferase subunit 1: B4966_00505; sulfate adenylyltransferase subunit 2: B4966_00510.
  L-Selenocysteine => L-Selenocystathionine. O-Phosphorylhomoserine + L-Selenocysteine <=> L-Selenocystathionine + Orthophosphate (R04944, EC 2.5.1.48). Catalysed by cystathionine gamma-synthase: B4966_06020.
  L-Selenocystathionine => Selenohomocysteine. L-Selenocystathionine + H2O <=> Selenohomocysteine + Ammonia + Pyruvate (R04941, EC 4.4.1.13). Catalysed by cysteine-S-conjugate beta-lyase: B4966_02435.
  Selenohomocysteine => L-Selenomethionine. Selenohomocysteine + 5-Methyltetrahydropteroyltri-L-glutamate <=> L-Selenomethionine + Tetrahydropteroyltri-L-glutamate (R09365, EC 2.1.1.13). Catalysed by 5-methyltetrahydrofolate--homocysteine methyltransferase: B4966_14790.
  L-Selenomethionine => Selenomethionyl-tRNA(Met). ATP + L-Selenomethionine + tRNA(Met) <=> AMP + Diphosphate + Selenomethionyl-tRNA(Met) (R04773, EC 6.1.1.10). Catalysed by methionyl-tRNA synthetase: B4966_10960.
  L-Selenocysteine => L-Selenocystathionine. O-Succinyl-L-homoserine + L-Selenocysteine <=> L-Selenocystathionine + Succinate (R04946, EC 2.5.1.48). Catalysed by cystathionine gamma-synthase: B4966_06020.
  Selenite => Hydrogen selenide. Hydrogen selenide + 3 NADP+ + 3 H2O <=> Selenite + 3 NADPH + 5 H+ (R03596, EC 1.8.1.9). Catalysed by thioredoxin reductase (NADPH): B4966_12275.
  Methylselenic acid => Methaneselenol. 2 NADPH + 2 H+ + Methylselenic acid <=> 2 NADP+ + 2 H2O + Methaneselenol (R09372, EC 1.8.1.9). Catalysed by thioredoxin reductase (NADPH): B4966_12275.
